Cholesterol metabolism in Eggerthella lenta RC46F
Subsystem of AGORA2 Eggerthella lenta RC46F, a genome-scale metabolic model of Eggerthella lenta RC46F, version 2.01. It holds 5 reactions and 6 genes.

1. Dimethylallyltranstransferase (DMATT), EC 2.5.1.1
   Dimethylallyl diphosphate + Isopentenyl diphosphate => Geranyl diphosphate + Diphosphate  (cytosol)

2. Geranyltranstransferase (GRTT), EC 2.5.1.10
   Geranyl diphosphate + Isopentenyl diphosphate => Farnesyl diphosphate + Diphosphate  (cytosol)

3. farnesyl-diphosphate:farnesyl-diphosphate farnesyltransferase (4,4-diapophytoene forming) (FRDPFT)
   2 Farnesyl diphosphate => Dehydrosqualene + 2 Diphosphate  (cytosol)
   Genes: Eggerthella_lenta_RC46F.CDS.2264 or Eggerthella_lenta_RC46F.CDS.2264_CDS

4. Farnesyltranstransferase (FRTT), EC 2.5.1.29
   Farnesyl diphosphate + Isopentenyl diphosphate => 2-trans,6-trans,10-trans-geranylgeranyl diphosphate(3-) + Diphosphate  (cytosol)
   Genes: Eggerthella_lenta_RC46F.CDS.2746 or Eggerthella_lenta_RC46F.CDS.2746_CDS

5. Farnesyltranstransferase (Trans, Trans, Cis-Geranylgeranyl Diphosphate-Generating) (FT), EC 2.5.1.-
   Farnesyl diphosphate + Isopentenyl diphosphate => Diphosphate + trans,trans,cis-Geranylgeranyl diphosphate  (cytosol)
   Genes: Eggerthella_lenta_RC46F.CDS.162 or Eggerthella_lenta_RC46F.CDS.162_CDS